Carbon fixation pathways in prokaryotes - Tardiphaga robiniae
KEGG pathway trb00720
Organism: Tardiphaga robiniae (Prokaryotes > Bacteria > Alphaproteobacteria > Tardiphaga)
Projected from a reference pathway through KEGG orthologs, so not all of it need apply to this organism.
Class: Metabolism > Energy metabolism

[Reductive citrate cycle (Arnon-Buchanan cycle) (module M00173, partly present)]
(1) Acetyl-CoA => Pyruvate. Reaction R01196 or R10866. No gene is listed for this step.
(2) Pyruvate => Phosphoenolpyruvate. ATP + Pyruvate + Orthophosphate <=> AMP + Phosphoenolpyruvate + Diphosphate (R00206, EC 2.7.9.1). Catalysed by pyruvate, orthophosphate dikinase: HB776_28405.
(3) Phosphoenolpyruvate => Oxaloacetate. Orthophosphate + Oxaloacetate <=> H2O + Phosphoenolpyruvate + CO2 (R00345, EC 4.1.1.31). Catalysed by phosphoenolpyruvate carboxylase: ppc (HB776_14005).
(4) Oxaloacetate => (S)-Malate. (S)-Malate + NAD+ <=> Oxaloacetate + NADH + H+ (R00342, EC 1.1.1.37). Catalysed by malate dehydrogenase: mdh (HB776_23585).
(5) (S)-Malate <=> Fumarate. (S)-Malate <=> Fumarate + H2O (R01082, EC 4.2.1.2). Catalysed by fumarate hydratase, class I: HB776_14260; fumarate hydratase, class II: HB776_08585, fumC (HB776_02320).
(6) Fumarate <=> Succinate. Quinone + Succinate <=> Hydroquinone + Fumarate (R02164, EC 1.3.5.1). Catalysed by succinate dehydrogenase flavoprotein subunit: HB776_25110; succinate dehydrogenase iron-sulfur subunit: HB776_25115; succinate dehydrogenase cytochrome b subunit: sdhC (HB776_25100); succinate dehydrogenase membrane anchor subunit: sdhD (HB776_25105). Alternatively: Succinate + NAD+ <=> Fumarate + NADH + H+ (R00402, EC 1.3.1.6). Catalysed by NADH-dependent fumarate reductase subunit B: HB776_21850.
(7) Succinate => Succinyl-CoA. ATP + Succinate + CoA <=> ADP + Orthophosphate + Succinyl-CoA (R00405, EC 6.2.1.5). Catalysed by succinyl-CoA synthetase alpha subunit: sucD (HB776_23595); succinyl-CoA synthetase beta subunit: sucC (HB776_23590).
(8) Succinyl-CoA => 2-Oxoglutarate. Reaction R01197. No gene is listed for this step.
(9) 2-Oxoglutarate => Isocitrate. Isocitrate + NADP+ <=> 2-Oxoglutarate + CO2 + NADPH + H+ (R00267, EC 1.1.1.42). Catalysed by isocitrate dehydrogenase: HB776_13665.
(10) Isocitrate => cis-Aconitate. Isocitrate <=> cis-Aconitate + H2O (R01900, EC 4.2.1.3). Catalysed by aconitate hydratase 2 / 2-methylisocitrate dehydratase: HB776_10765; aconitate hydratase A / 2-methylisocitrate dehydratase: acnA (HB776_23535).
(11) cis-Aconitate => Citrate. Citrate <=> cis-Aconitate + H2O (R01325, EC 4.2.1.3). Catalysed by aconitate hydratase 2 / 2-methylisocitrate dehydratase: HB776_10765; aconitate hydratase A / 2-methylisocitrate dehydratase: acnA.
(12) Citrate => (3S)-Citryl-CoA. Reaction R01322. No gene is listed for this step.
(13) (3S)-Citryl-CoA => Oxaloacetate + Acetyl-CoA. Reaction R00354. No gene is listed for this step.

[Further reactions]
Acetyl-CoA => Malonyl-CoA. ATP + Acetyl-CoA + HCO3- <=> ADP + Orthophosphate + Malonyl-CoA (R00742, EC 6.4.1.2). Catalysed by acetyl-CoA carboxylase, biotin carboxylase subunit: accC (HB776_09010); acetyl-CoA carboxylase carboxyl transferase subunit alpha: HB776_21695; acetyl-CoA carboxylase carboxyl transferase subunit beta: HB776_24735; acetyl-CoA carboxylase biotin carboxyl carrier protein: accB (HB776_09005).
(S)-Methylmalonyl-CoA => (R)-Methylmalonyl-CoA. (R)-Methylmalonyl-CoA <=> (S)-Methylmalonyl-CoA (R02765, EC 5.1.99.1). Catalysed by methylmalonyl-CoA/ethylmalonyl-CoA epimerase: mce (HB776_06495).
(R)-Methylmalonyl-CoA <=> Succinyl-CoA (R00833, EC 5.4.99.2). Catalysed by methylmalonyl-CoA mutase: scpA (HB776_04180), HB776_04195.
3-Methylfumaryl-CoA => (3S)-Citramalyl-CoA. 3-Methylfumaryl-CoA + H2O <=> (3S)-Citramalyl-CoA (R09282, EC 4.2.1.153). Catalysed by 3-methylfumaryl-CoA hydratase: HB776_15075.
Acetoacetyl-CoA => Acetyl-CoA. 2 Acetyl-CoA <=> CoA + Acetoacetyl-CoA (R00238, EC 2.3.1.16, 2.3.1.9). Catalysed by acetyl-CoA C-acetyltransferase: HB776_05350, HB776_05730, HB776_06040, HB776_09600, HB776_26500, HB776_26780, HB776_16170, HB776_27745, HB776_27910, HB776_28710, HB776_30710.
10-Formyltetrahydrofolate => 5,10-Methenyltetrahydrofolate. 5,10-Methenyltetrahydrofolate + H2O <=> 10-Formyltetrahydrofolate + H+ (R01655, EC 3.5.4.9). Catalysed by methylenetetrahydrofolate dehydrogenase (NADP+) / methenyltetrahydrofolate cyclohydrolase: HB776_18120, folD (HB776_25285).
5,10-Methenyltetrahydrofolate => 5,10-Methylenetetrahydrofolate. 5,10-Methylenetetrahydrofolate + NADP+ <=> 5,10-Methenyltetrahydrofolate + NADPH (R01220, EC 1.5.1.5). Catalysed by methylenetetrahydrofolate dehydrogenase (NADP+) / methenyltetrahydrofolate cyclohydrolase: HB776_18120, folD.
5,10-Methylenetetrahydrofolate => 5-Methyltetrahydrofolate. 5-Methyltetrahydrofolate + NAD+ <=> 5,10-Methylenetetrahydrofolate + NADH + H+ (R07168, EC 1.5.1.54). Catalysed by methylenetetrahydrofolate reductase (NADH): HB776_18145, metF (HB776_30750).
Acetyl phosphate <=> Acetate. ATP + Acetate <=> ADP + Acetyl phosphate (R00315, EC 2.7.2.1). Catalysed by acetate kinase: HB776_18700.
Acetate => Acetyl-CoA. ATP + Acetate + CoA <=> AMP + Diphosphate + Acetyl-CoA (R00235, EC 6.2.1.1). Catalysed by acetyl-CoA synthetase: HB776_06075, acs (HB776_23830), HB776_29020, acs (HB776_31340).
